RNA processing > RNA modification > tRNA methylation > TRM7-TRM732/TRM734 tRNA cytidine/guanosine-methyltransferase complex
Fragaria vesca, MapMan bin assignment (PLAZA 5.0)

Identifier: 16.5.7.2
Parent bin: RNA processing > RNA modification > tRNA methylation
Child terms with annotated genes: RNA processing > RNA modification > tRNA methylation > TRM7-TRM732/TRM734 tRNA cytidine/guanosine-methyltransferase complex > component TRM7 (1); RNA processing > RNA modification > tRNA methylation > TRM7-TRM732/TRM734 tRNA cytidine/guanosine-methyltransferase complex > component TRM732 (1); RNA processing > RNA modification > tRNA methylation > TRM7-TRM732/TRM734 tRNA cytidine/guanosine-methyltransferase complex > component TRM734 (1)

RNA processing > RNA modification > tRNA methylation > TRM7-TRM732/TRM734 tRNA cytidine/guanosine-methyltransferase complex > component TRM7 (1):
- FvH4_6g11910

RNA processing > RNA modification > tRNA methylation > TRM7-TRM732/TRM734 tRNA cytidine/guanosine-methyltransferase complex > component TRM732 (1):
FvH4_6g48870

RNA processing > RNA modification > tRNA methylation > TRM7-TRM732/TRM734 tRNA cytidine/guanosine-methyltransferase complex > component TRM734 (1):
- FvH4_1g26470
